Organism: Microbacterium endophyticum. Proteins placed by automatic annotation (unreviewed entries).

Sub-pathway: CoA from (R)-pantothenate
Step 1 of 5: pantothenate kinase (EC 2.7.1.33). Genes: coaA (FHX49_001168, A0A7W4V2D2)
  (R)-pantothenate + ATP = (R)-4'-phosphopantothenate + ADP + H(+) [RHEA:16373]
Step 4 of 5: pantetheine-phosphate adenylyltransferase (EC 2.7.7.3). Genes: coaD (FHX49_000189, A0A7W4YL03)
  (R)-4'-phosphopantetheine + ATP + H(+) = 3'-dephospho-CoA + diphosphate [RHEA:19801]
Step 5 of 5: dephospho-CoA kinase (EC 2.7.1.24). Genes: coaE (FHX49_002369, A0A7W4V4M4)
  3'-dephospho-CoA + ATP = ADP + CoA + H(+) [RHEA:18245]

Pathway: coenzyme A biosynthesis (cofactor biosynthesis) in Microbacterium endophyticum.
